Organism: Sporobacter termitidis DSM 10068. Proteins placed by automatic annotation (unreviewed entries).

Member: pyridoxal 5'-phosphate synthase (glutamine hydrolyzing) (EC 4.3.3.6). Genes: pdxS (SAMN02745823_00809, A0A1M5VFV6)
  aldehydo-D-ribose 5-phosphate + D-glyceraldehyde 3-phosphate + L-glutamine = pyridoxal 5'-phosphate + L-glutamate + phosphate + 3 H2O + H(+) [RHEA:31507]
Member: pyridoxal 5'-phosphate synthase (glutamine hydrolyzing) (EC 4.3.3.6); glutaminase (EC 3.5.1.2). Genes: pdxT (SAMN02745823_00808, A0A1M5VFU2)
  aldehydo-D-ribose 5-phosphate + D-glyceraldehyde 3-phosphate + L-glutamine = pyridoxal 5'-phosphate + L-glutamate + phosphate + 3 H2O + H(+) [RHEA:31507]
  L-glutamine + H2O = L-glutamate + NH4(+) [RHEA:15889]

Pathway: pyridoxal 5'-phosphate biosynthesis (cofactor biosynthesis) in Sporobacter termitidis DSM 10068.
